Pathway: Taurine and hypotaurine metabolism - Borrelia hermsii DAH
KEGG pathway bhr00430
Organism: Borrelia hermsii DAH (Prokaryotes > Bacteria > Spirochaetota > Borrelia)
The steps and any description are KEGG's general ones. This genome's genes are matched to them by orthology.
Class: Metabolism > Metabolism of other amino acids

[Phosphate acetyltransferase-acetate kinase pathway, acetyl-CoA => acetate (module M00579, complete in this genome)]
(1) Acetyl-CoA <=> Acetyl phosphate. Acetyl-CoA + Orthophosphate <=> CoA + Acetyl phosphate (R00230, EC 2.3.1.8). Catalysed by phosphate acetyltransferase: BH0589.
(2) Acetyl phosphate <=> Acetate. ATP + Acetate <=> ADP + Acetyl phosphate (R00315, EC 2.7.2.1). Catalysed by acetate kinase: BH0622.

[Modules complete in this genome]
* Phosphate acetyltransferase-acetate kinase pathway, acetyl-CoA => acetate (M00579)
